DTDP-L-rhamnose biosynthesis in Pararcticibacter amylolyticus

Class: Carbohydrate biosynthesis. Proteins placed by automatic annotation (unreviewed entries).

Member: dTDP-4-dehydrorhamnose 3,5-epimerase (EC 5.1.3.13). Genes: rfbC (DDR33_21085, A0A2U2PBE5), rfbC (DDR33_20640, A0A2U2PBU8), rfbC (DDR33_19755, A0A2U2PC18)
  dTDP-4-dehydro-6-deoxy-alpha-D-glucose = dTDP-4-dehydro-beta-L-rhamnose [RHEA:16969]
Member: dTDP-4-dehydrorhamnose reductase (EC 1.1.1.133). Genes: rfbD (DDR33_21080, A0A2U2PBD8), DDR33_18955 (A0A2U2PCQ2), rfbD (DDR33_00130, A0A2U2PLP6)
  dTDP-beta-L-rhamnose + NADP(+) = dTDP-4-dehydro-beta-L-rhamnose + NADPH + H(+) [RHEA:21796]
